Organism: Sarcoptes scabiei. Proteins placed by automatic annotation (unreviewed entries).

Sub-pathway: S-methyl-5-thio-alpha-D-ribose 1-phosphate from S-methyl-5'-thioadenosine (phosphorylase route)
Step 1 of 1: S-methyl-5'-thioadenosine phosphorylase (EC 2.4.2.28). Genes: SSS_3641 (A0A132A539)
  S-methyl-5'-thioadenosine + phosphate = 5-(methylsulfanyl)-alpha-D-ribose 1-phosphate + adenine [RHEA:11852]

Sub-pathway: L-methionine from S-methyl-5-thio-alpha-D-ribose 1-phosphate
Step 1 of 6: S-methyl-5-thioribose-1-phosphate isomerase (EC 5.3.1.23). Genes: SSS_8075 (A0A834R6R6)
  5-(methylsulfanyl)-alpha-D-ribose 1-phosphate = 5-(methylsulfanyl)-D-ribulose 1-phosphate [RHEA:19989]
Step 2 of 6: methylthioribulose 1-phosphate dehydratase (EC 4.2.1.109). Genes: SSS_9175 (A0A834VC58)
  5-(methylsulfanyl)-D-ribulose 1-phosphate = 5-methylsulfanyl-2,3-dioxopentyl phosphate + H2O [RHEA:15549]
Step 5 of 6: acireductone dioxygenase (Ni(2+)-requiring) (EC 1.13.11.53); acireductone dioxygenase (Fe(2+)-requiring) (EC 1.13.11.54). Genes: SSS_7249 (A0A834VDK6)
  1,2-dihydroxy-5-(methylsulfanyl)pent-1-en-3-one + O2 = 3-(methylsulfanyl)propanoate + CO + formate + 2 H(+) [RHEA:14161]
  1,2-dihydroxy-5-(methylsulfanyl)pent-1-en-3-one + O2 = 4-methylsulfanyl-2-oxobutanoate + formate + 2 H(+) [RHEA:24504]

Pathway: L-methionine biosynthesis via salvage pathway (amino-acid biosynthesis) in Sarcoptes scabiei.
